L-serine biosynthesis in Mycobacterium hiberniae

Class: Amino-acid biosynthesis. Proteins placed by automatic annotation (unreviewed entries).

Sub-pathway: L-serine from 3-phospho-D-glycerate
Step 1 of 3: phosphoglycerate dehydrogenase (EC 1.1.1.95); 2-oxoglutarate reductase (EC 1.1.1.399). Genes: serA (MHIB_21460, A0A7I7X607)
  (2R)-3-phosphoglycerate + NAD(+) = 3-phosphooxypyruvate + NADH + H(+) [RHEA:12641]
  (R)-2-hydroxyglutarate + NAD(+) = 2-oxoglutarate + NADH + H(+) [RHEA:49612]
Step 2 of 3: phosphoserine transaminase (EC 2.6.1.52). Genes: serC (MHIB_02940, A0A7I7WW77)
  O-phospho-L-serine + 2-oxoglutarate = 3-phosphooxypyruvate + L-glutamate [RHEA:14329]
  4-(phosphooxy)-L-threonine + 2-oxoglutarate = (R)-3-hydroxy-2-oxo-4-phosphooxybutanoate + L-glutamate [RHEA:16573]
Step 3 of 3: phosphoserine phosphatase (EC 3.1.3.3). Genes: serB (MHIB_22050, A0A7I7X4I7)
  O-phospho-D-serine + H2O = D-serine + phosphate [RHEA:24873]
  O-phospho-L-serine + H2O = L-serine + phosphate [RHEA:21208]
